# Staphylococcus pseudintermedius SP79

Carbohydrate-active enzymes of this genome, by CAZy family (locus or protein name [GenBank protein]).
Taxonomy ID: 283734
Lineage: cellular organisms; Bacteria; Bacillati; Bacillota; Bacilli; Caryophanales; Staphylococcaceae; Staphylococcus; Staphylococcus intermedius group
Glycoside Hydrolases (GH) in 16 proteins; GlycosylTransferases (GT) in 22 proteins; Carbohydrate Esterases (CE) in 2 proteins; Carbohydrate-Binding Modules (CBM) in 3 proteins

GH1
  GSP_00390 [BBH72845.1]
  GSP_05910 (LacG) [BBH73397.1]
GH2
  GSP_02150 [BBH73021.1]
GH4
  GSP_22340 (Glva1) [BBH75040.1]
GH13
  GSP_00750 [BBH72881.1]
  GSP_22010 [BBH75007.1]
GH20
  GSP_01220 [BBH72928.1]
GH32
  GSP_07410 [BBH73547.1]
GH33
  GSP_17150 [BBH74521.1]
GH35
  GSP_01000 [BBH72906.1]
GH73
  GSP_04890 [BBH73295.1]
  GSP_16540 (AtL) [BBH74460.1]
  GSP_09310 [BBH73737.1]
  GSP_02620 [BBH73068.1]
GH101
  GSP_00950 [BBH72901.1]
GHnc
  GSP_03110 (IsaA) [BBH73117.1]
GT2
  GSP_02710 [BBH73077.1]
  GSP_01260 (IcaA) [BBH72932.1]
  GSP_16470 [BBH74453.1]
  GSP_02720 [BBH73078.1]
  GSP_19120 [BBH74718.1]
GT4
  GSP_02730 [BBH73079.1]
  GSP_12380 [BBH74044.1]
  GSP_01710 (Gtf1) [BBH72977.1]
  GSP_02750 [BBH73081.1]
  GSP_16440 [BBH74450.1]
  GSP_04220 [BBH73228.1]
  GSP_19210 [BBH74727.1]
  GSP_16410 [BBH74447.1]
GT8
  GSP_01720 (Gtf2) [BBH72978.1]
GT26
  GSP_19880 [BBH74794.1]
GT28
  GSP_12700 (MurG) [BBH74076.1]
  GSP_17050 (UgtP) [BBH74511.1]
GT51
  GSP_09720 [BBH73778.1]
  GSP_08310 (MgT) [BBH73637.1]
  GSP_12460 [BBH74052.1]
GT119
  GSP_07000 [BBH73506.1]
  GSP_15720 [BBH74378.1]
CE4
  GSP_01240 (IcaB) [BBH72930.1]
CE9
  GSP_01050 [BBH72911.1]
CBM50
  GSP_12180 (EbpS) [BBH74024.1]
CBM50+CBM50
  GSP_19560 [BBH74762.1]
CBM50+CBM50+CBM50
  GSP_22110 (Sle1) [BBH75017.1]